Organism: Amycolatopsis acidiphila. Proteins placed by automatic annotation (unreviewed entries).

Member: glycine hydroxymethyltransferase (EC 2.1.2.1). Genes: glyA (FNH06_34155, A0A557ZXJ4), glyA (FNH06_04475, A0A558ALD5)
  (6R)-5,10-methylene-5,6,7,8-tetrahydrofolate + glycine + H2O = (6S)-5,6,7,8-tetrahydrofolate + L-serine [RHEA:15481]
Member: methylenetetrahydrofolate reductase (NADH) (EC 1.5.1.54); methylenetetrahydrofolate reductase [NAD(P)H] (EC 1.5.1.20). Genes: FNH06_26740 (A0A558A3F2), FNH06_19225 (A0A558A988)
  (6S)-5-methyl-5,6,7,8-tetrahydrofolate + NAD(+) = (6R)-5,10-methylene-5,6,7,8-tetrahydrofolate + NADH + H(+) [RHEA:19821]
Member: methenyltetrahydrofolate cyclohydrolase (EC 3.5.4.9); methylenetetrahydrofolate dehydrogenase (NADP(+)) (EC 1.5.1.5). Genes: folD (FNH06_36010, A0A557ZU61)
  (6R)-5,10-methenyltetrahydrofolate + H2O = (6R)-10-formyltetrahydrofolate + H(+) [RHEA:23700]
  (6R)-5,10-methylene-5,6,7,8-tetrahydrofolate + NADP(+) = (6R)-5,10-methenyltetrahydrofolate + NADPH [RHEA:22812]

Pathway: tetrahydrofolate interconversion (one-carbon metabolism) in Amycolatopsis acidiphila.
